# Protein modification > lipidation > glycophosphatidylinositol (GPI) anchor addition

Organism: Helianthus annuus
Source: MapMan bin assignment (PLAZA 5.0)

Protein modification > lipidation > glycophosphatidylinositol (GPI) anchor addition > GPI pre-assembly (18):
HanXRQChr09g0265861, HanXRQChr10g0298641, HanXRQChr16g0499441, HanXRQChr09g0244361, HanXRQChr15g0480201, HanXRQChr17g0554761, HanXRQChr03g0061381, HanXRQChr04g0118971, HanXRQChr04g0115041, HanXRQChr10g0302581, HanXRQChr17g0545891, HanXRQChr07g0196751, HanXRQChr01g0023931, HanXRQChr03g0066861, HanXRQChr03g0083581, HanXRQChr14g0454151, HanXRQChr17g0561891, HanXRQChr17g0536551

Protein modification > lipidation > glycophosphatidylinositol (GPI) anchor addition > GPI transamidase complex (7):
- HanXRQChr01g0015131
- HanXRQChr03g0085661
- HanXRQChr04g0108251
- HanXRQChr07g0189551
- HanXRQChr11g0323321
- HanXRQChr15g0475291
- HanXRQChr17g0548481

Identifier: 18.3.4
Parent bin: Protein modification > lipidation
Child terms with annotated genes: Protein modification > lipidation > glycophosphatidylinositol (GPI) anchor addition > GPI pre-assembly (18); Protein modification > lipidation > glycophosphatidylinositol (GPI) anchor addition > GPI transamidase complex (7)
